Organism: Mus musculus (translated from human by orthology)

Regulation collected from pathway and interaction resources:
- Atm (Serine-protein kinase ATM) acts on [this gene product] [SPIKE; PMID 17525332]
- Cdk1 (Cyclin-dependent kinase 1) activates [this gene product] [HPRD, HPRD-phos, PhosphoPoint, PhosphoSite, SIGNOR, dbPTM, iPTMnet; PMID 11470801]
- Ar (Androgen receptor) regulates transcription of [this gene product] [HTRIdb; PMID 20610535]
- Binding partners, no direction known: Pin1 [HPRD, LMPID, SPIKE; PMID 11470801, 16713569]; Pin1rt1 [HPRD, LMPID, SPIKE; PMID 11470801, 16713569]

Target: Kif20b
Identifier: Q80WE4
Protein name: Kinesin-like protein KIF20B